Phytoene biosynthesis in Pseudosporangium ferrugineum

Class: Carotenoid biosynthesis. Proteins placed by automatic annotation (unreviewed entries).

Other members. Genes: CLV70_1498 (A0A2T0R982)
